MapMan bin: Protein translocation > chloroplast > inner envelope TIC translocation system > AAA-ATPase motor complex > FtsH12-FtsHi subcomplex > component FtsH12
Species: Marchantia polymorpha
Database: MapMan bin assignment (PLAZA 5.0)
Identifier: 23.1.3.4.1.1
Parent bin: Protein translocation > chloroplast > inner envelope TIC translocation system > AAA-ATPase motor complex > FtsH12-FtsHi subcomplex

Genes assigned to this bin (1):
- Mapoly0006s0083
